# Pyrimidine metabolism - Ruegeria pomeroyi
KEGG pathway sil00240
Organism: Ruegeria pomeroyi (Prokaryotes > Bacteria > Alphaproteobacteria > Ruegeria)
Projected from a reference pathway through KEGG orthologs, so not all of it need apply to this organism.
Class: Metabolism > Nucleotide metabolism

Pyrimidine degradation, uracil => beta-alanine, thymine => 3-aminoisobutanoate (module M00046, complete in this genome):
(1) Uracil <=> 5,6-Dihydrouracil. 5,6-Dihydrouracil + NAD+ <=> Uracil + NADH + H+ (R00977, EC 1.3.1.1). Catalysed by dihydropyrimidine dehydrogenase (NAD+) subunit PreT: SPO1776; dihydropyrimidine dehydrogenase (NAD+) subunit PreA: SPO1777.
(2) 5,6-Dihydrouracil <=> 3-Ureidopropionate. 5,6-Dihydrouracil + H2O <=> 3-Ureidopropionate (R02269, EC 3.5.2.2). Catalysed by dihydropyrimidinase: hydA (SPO1783).
(3) 3-Ureidopropionate => beta-Alanine. 3-Ureidopropionate + H2O <=> beta-Alanine + CO2 + Ammonia (R00905, EC 3.5.1.6). Catalysed by beta-ureidopropionase / N-carbamoyl-L-amino-acid hydrolase: SPO1781, SPO3304.
(4) New starting compound: Thymine <=> (R)-5,6-Dihydrothymine. (R)-5,6-Dihydrothymine + NAD+ <=> Thymine + NADH + H+ (R11026, EC 1.3.1.1). Catalysed by dihydropyrimidine dehydrogenase (NAD+) subunit PreT: SPO1776; dihydropyrimidine dehydrogenase (NAD+) subunit PreA: SPO1777.
(5) (R)-5,6-Dihydrothymine <=> (R)-3-Ureidoisobutyrate. (R)-5,6-Dihydrothymine + H2O <=> (R)-3-Ureidoisobutyrate (R03055, EC 3.5.2.2). Catalysed by dihydropyrimidinase: hydA.
(6) (R)-3-Ureidoisobutyrate => (R)-3-Amino-2-methylpropanoate. (R)-3-Ureidoisobutyrate + H2O <=> (R)-3-Amino-2-methylpropanoate + CO2 + Ammonia (R04666, EC 3.5.1.6). Catalysed by beta-ureidopropionase / N-carbamoyl-L-amino-acid hydrolase: SPO1781, SPO3304.

Pyrimidine ribonucleotide biosynthesis, UMP => UDP/UTP,CDP/CTP (module M00052, complete in this genome):
(1) UMP <=> UDP. ATP + UMP <=> ADP + UDP (R00158, EC 2.7.4.22). Catalysed by uridylate kinase: pyrH (SPO1662).
(2) UDP <=> UTP. ATP + UDP <=> ADP + UTP (R00156, EC 2.7.4.6). Catalysed by nucleoside-diphosphate kinase: ndk (SPO2444).
(3) UTP => CTP. ATP + UTP + Ammonia <=> ADP + Orthophosphate + CTP (R00571, EC 6.3.4.2). Catalysed by CTP synthase: pyrG (SPO1312). Alternatively: ATP + UTP + L-Glutamine + H2O <=> ADP + Orthophosphate + CTP + L-Glutamate (R00573, EC 6.3.4.2). Catalysed by CTP synthase: pyrG.
(4) CTP <=> CDP. ATP + CDP <=> ADP + CTP (R00570, EC 2.7.4.6). Catalysed by nucleoside-diphosphate kinase: ndk.

De novo pyrimidine biosynthesis, glutamine (+ PRPP) => UMP (module M00051, partly present):
(1) L-Glutamine => Carbamoyl phosphate. 2 ATP + L-Glutamine + HCO3- + H2O <=> 2 ADP + Orthophosphate + L-Glutamate + Carbamoyl phosphate (R00575, EC 6.3.5.5). Catalysed by carbamoyl-phosphate synthase large subunit: carB (SPO0923); carbamoyl-phosphate synthase small subunit: carA (SPO1377).
(2) Carbamoyl phosphate => N-Carbamoyl-L-aspartate. Carbamoyl phosphate + L-Aspartate <=> Orthophosphate + N-Carbamoyl-L-aspartate (R01397, EC 2.1.3.2). Catalysed by aspartate carbamoyltransferase catalytic subunit: pyrB (SPO0287).
(3) N-Carbamoyl-L-aspartate <=> (S)-Dihydroorotate. (S)-Dihydroorotate + H2O <=> N-Carbamoyl-L-aspartate (R01993, EC 3.5.2.3). Catalysed by dihydroorotase: SPO0284, SPO2653.
(4) (S)-Dihydroorotate <=> Orotate. (S)-Dihydroorotate + Quinone <=> Orotate + Hydroquinone (R01868, EC 1.3.5.2). Catalysed by dihydroorotate dehydrogenase: pyrD (SPO2907).
(5) Orotate + 5-Phospho-alpha-D-ribose 1-diphosphate <=> Orotidine 5'-phosphate. Orotidine 5'-phosphate + Diphosphate <=> Orotate + 5-Phospho-alpha-D-ribose 1-diphosphate (R01870, EC 2.4.2.10). Catalysed by orotate phosphoribosyltransferase: pyrE (SPO2654).
(6) Orotidine 5'-phosphate => UMP. Orotidine 5'-phosphate <=> UMP + CO2 (R00965, EC 4.1.1.23). Catalysed by orotidine-5'-phosphate decarboxylase: pyrF (SPO3278).

Pyrimidine deoxyribonucleotide biosynthesis, UDP => dTTP (module M00938, partly present):
(1) UDP => dUDP. dUDP + Thioredoxin disulfide + H2O <=> Thioredoxin + UDP (R02018, EC 1.17.4.1). Catalysed by ribonucleoside-diphosphate reductase alpha chain: nrdJ (SPO2136), SPO3194.
(2) dUDP <=> dUTP. ATP + dUDP <=> ADP + dUTP (R02331, EC 2.7.4.6). Catalysed by nucleoside-diphosphate kinase: ndk.
(3) dUTP => dUMP. dUTP + H2O <=> dUMP + Diphosphate (R02100, EC 3.6.1.23). Catalysed by dUTP diphosphatase: dut (SPO0409).
(4) dUMP => dTMP. 5,10-Methylenetetrahydrofolate + dUMP + NADPH + H+ <=> Tetrahydrofolate + dTMP + NADP+ (R06613, EC 2.1.1.148). Catalysed by thymidylate synthase (FAD): thyX (SPO1273).
(5) dTMP => dTDP. ATP + dTMP <=> ADP + dTDP (R02094, EC 2.7.4.9). Catalysed by dTMP kinase: tmk (SPO2740).
(6) dTDP <=> dTTP. ATP + dTDP <=> ADP + dTTP (R02093, EC 2.7.4.6). Catalysed by nucleoside-diphosphate kinase: ndk.

Deoxyribonucleotide biosynthesis, ADP/GDP/CDP/UDP => dATP/dGTP/dCTP/dUTP (module M00053, partly present):
(1) ADP => dADP. dADP + Thioredoxin disulfide + H2O <=> Thioredoxin + ADP (R02017, EC 1.17.4.1). Catalysed by ribonucleoside-diphosphate reductase alpha chain: nrdJ, SPO3194.
(2) dADP => dATP. ATP + dADP <=> ADP + dATP (R01137, EC 2.7.4.6). Catalysed by nucleoside-diphosphate kinase: ndk.
(3) New starting compound: GDP => dGDP. dGDP + Thioredoxin disulfide + H2O <=> GDP + Thioredoxin (R02019, EC 1.17.4.1). Catalysed by ribonucleoside-diphosphate reductase alpha chain: nrdJ, SPO3194.
(4) dGDP => dGTP. ATP + dGDP <=> ADP + dGTP (R01857, EC 2.7.4.6). Catalysed by nucleoside-diphosphate kinase: ndk.
(5) New starting compound: CDP => dCDP. dCDP + Thioredoxin disulfide + H2O <=> Thioredoxin + CDP (R02024, EC 1.17.4.1). Catalysed by ribonucleoside-diphosphate reductase alpha chain: nrdJ, SPO3194.
(6) dCDP <=> dCTP. ATP + dCDP <=> ADP + dCTP (R02326, EC 2.7.4.6). Catalysed by nucleoside-diphosphate kinase: ndk.
(7) New starting compound: UDP => dUDP. Reaction R02018 (nrdJ, SPO3194), as in step 1 of module M00938.
(8) dUDP <=> dUTP. Reaction R02331 (ndk), as in step 2 of module M00938.

Further reactions:
(Z)-3-Ureidoacrylate peracid => (Z)-3-Peroxyaminoacrylate. (Z)-3-Ureidoacrylate peracid + H2O <=> (Z)-3-Peroxyaminoacrylate + Carbamate (R09947, EC 3.5.1.110). Catalysed by ureidoacrylate peracid hydrolase: SPO1471, SPO1828.
Uracil => UMP. UMP + Diphosphate <=> Uracil + 5-Phospho-alpha-D-ribose 1-diphosphate (R00966, EC 2.4.2.9). Catalysed by uracil phosphoribosyltransferase: upp (SPO2926).
UMP => Uridine. UMP + H2O <=> Uridine + Orthophosphate (R00963, EC 3.1.3.5). Catalysed by 5'/3'-nucleotidase: surE (SPO2688); 5'-nucleotidase / UDP-sugar diphosphatase: SPO2904.
Uracil <=> Pseudouridine 5'-phosphate. Uracil + D-Ribose 5-phosphate <=> Pseudouridine 5'-phosphate + H2O (R01055, EC 4.2.1.70). Catalysed by pseudouridylate synthase: SPO2061.
dUMP => dUDP. ATP + dUMP <=> ADP + dUDP (R02098, EC 2.7.4.9). Catalysed by dTMP kinase: tmk.
dUMP => Deoxyuridine. dUMP + H2O <=> Deoxyuridine + Orthophosphate (R02102, EC 3.1.3.5, 3.1.3.89). Catalysed by 5'/3'-nucleotidase: surE; 5'-nucleotidase: SPO3863; 5'-nucleotidase / UDP-sugar diphosphatase: SPO2904.
Deoxyuridine => dUMP. ATP + Deoxyuridine <=> ADP + dUMP (R02099, EC 2.7.1.21). Catalysed by thymidine kinase: tdk (SPO0914).
Deoxyuridine <=> Uracil. Deoxyuridine + Orthophosphate <=> Uracil + 2-Deoxy-D-ribose 1-phosphate (R02484, EC 2.4.2.4). Catalysed by thymidine phosphorylase: deoA (SPO2929).
dTMP => Thymidine. dTMP + H2O <=> Thymidine + Orthophosphate (R01569, EC 3.1.3.5, 3.1.3.89). Catalysed by 5'/3'-nucleotidase: surE; 5'-nucleotidase: SPO3863; 5'-nucleotidase / UDP-sugar diphosphatase: SPO2904.
Thymidine => dTMP. ATP + Thymidine <=> ADP + dTMP (R01567, EC 2.7.1.21). Catalysed by thymidine kinase: tdk.
Thymidine <=> Thymine + 2-Deoxy-D-ribose 1-phosphate. Thymidine + Orthophosphate <=> Thymine + 2-Deoxy-D-ribose 1-phosphate (R01570, EC 2.4.2.4). Catalysed by thymidine phosphorylase: deoA.
dTTP => dTMP. dTTP + H2O <=> dTMP + Diphosphate (R11323, EC 3.6.1.9, 3.6.1.-). Catalysed by nucleoside triphosphate diphosphatase: SPO2469; nucleoside triphosphate pyrophosphatase: maf-1 (SPO3892), maf-2 (SPOA0078).
Ureidoacrylate => Aminoacrylate + Carbamate. Ureidoacrylate + H2O <=> Aminoacrylate + Carbamate (R09980, EC 3.5.1.110). Catalysed by ureidoacrylate peracid hydrolase: SPO1471, SPO1828.
UTP => UMP. UTP + H2O <=> UMP + Diphosphate (R00662, EC 3.6.1.9, 3.6.1.-). Catalysed by nucleoside triphosphate diphosphatase: SPO2469; nucleoside triphosphate pyrophosphatase: maf-1, maf-2.
CTP => CMP. CTP + H2O <=> CMP + Diphosphate (R00515, EC 3.6.1.9, 3.6.1.-). Catalysed by nucleoside triphosphate diphosphatase: SPO2469; nucleoside triphosphate pyrophosphatase: maf-1, maf-2.
Cytosine => Uracil. Cytosine + H2O <=> Uracil + Ammonia (R00974, EC 3.5.4.1). Catalysed by cytosine/creatinine deaminase: SPO2806.
CMP => Cytidine. CMP + H2O <=> Cytidine + Orthophosphate (R00511, EC 3.1.3.5). Catalysed by 5'/3'-nucleotidase: surE; 5'-nucleotidase / UDP-sugar diphosphatase: SPO2904.
CMP <=> CDP. ATP + CMP <=> ADP + CDP (R00512, EC 2.7.4.25). Catalysed by CMP/dCMP kinase: cmk (SPOA0017).
dCMP => Deoxycytidine. dCMP + H2O <=> Deoxycytidine + Orthophosphate (R01664, EC 3.1.3.5, 3.1.3.89). Catalysed by 5'/3'-nucleotidase: surE; 5'-nucleotidase: SPO3863; 5'-nucleotidase / UDP-sugar diphosphatase: SPO2904.
dCMP <=> dCDP. ATP + dCMP <=> ADP + dCDP (R01665, EC 2.7.4.25). Catalysed by CMP/dCMP kinase: cmk.
2'-Deoxy-5-hydroxymethylcytidine-5'-diphosphate => 2'-Deoxy-5-hydroxymethylcytidine-5'-triphosphate. 2'-Deoxy-5-hydroxymethylcytidine-5'-diphosphate + ATP <=> 2'-Deoxy-5-hydroxymethylcytidine-5'-triphosphate + ADP (R00139, EC 2.7.4.6). Catalysed by nucleoside-diphosphate kinase: ndk.
Deoxycytidine => Deoxyuridine. Deoxycytidine + H2O <=> Deoxyuridine + Ammonia (R02485, EC 3.5.4.5). Catalysed by cytidine deaminase: cdd (SPO2930).
dCTP => dUTP. dCTP + H2O <=> dUTP + Ammonia (R02325, EC 3.5.4.13). Catalysed by dCTP deaminase: SPO2498.
Cytidine => Uridine. Cytidine + H2O <=> Uridine + Ammonia (R01878, EC 3.5.4.5). Catalysed by cytidine deaminase: cdd.
5-Methylcytosine => Thymine. 5-Methylcytosine + H2O <=> Thymine + Ammonia (R01411, EC 3.5.4.1). Catalysed by cytosine/creatinine deaminase: SPO2806.
2',3'-Cyclic UMP => 3'-UMP. 2',3'-Cyclic UMP + H2O <=> 3'-UMP (R03538, EC 3.1.4.16). Catalysed by 2',3'-cyclic-nucleotide 2'-phosphodiesterase / 3'-nucleotidase: SPO3542; 2',3'-cyclic-nucleotide 2'-phosphodiesterase: SPO2953.
3'-UMP => Uridine. 3'-UMP + H2O <=> Uridine + Orthophosphate (R01877, EC 3.1.3.6). Catalysed by 2',3'-cyclic-nucleotide 2'-phosphodiesterase / 3'-nucleotidase: SPO3542; 5'/3'-nucleotidase: surE.
2',3'-Cyclic CMP => 3'-CMP. 2',3'-Cyclic CMP + H2O <=> 3'-CMP (R03929, EC 3.1.4.16). Catalysed by 2',3'-cyclic-nucleotide 2'-phosphodiesterase / 3'-nucleotidase: SPO3542; 2',3'-cyclic-nucleotide 2'-phosphodiesterase: SPO2953.
3'-CMP => Cytidine. 3'-CMP + H2O <=> Cytidine + Orthophosphate (R02370, EC 3.1.3.6). Catalysed by 2',3'-cyclic-nucleotide 2'-phosphodiesterase / 3'-nucleotidase: SPO3542; 5'/3'-nucleotidase: surE.

Compounds on the reference map, across all species:
UDP; DNA; RNA; CMP; CTP; L-Glutamine; UTP; Urea; beta-Alanine; UMP; Uracil; CDP; 5-Phospho-alpha-D-ribose 1-diphosphate; Carbamoyl phosphate; Thymine; Thymidine; 3-Oxopropanoate; dCMP; Orotate; Uridine; (S)-Dihydroorotate; dTDP; dTMP; dUMP; Cytosine; Malonate; 5,6-Dihydrouracil; N-Carbamoyl-L-aspartate; dCTP; dTTP; dUTP; Cytidine; Deoxyuridine; 2-Deoxy-D-ribose 1-phosphate; dCDP; Barbiturate; Deoxycytidine; 3',5'-Cyclic CMP; 3-Hydroxypropanoate; Orotidine 5'-phosphate; Pseudouridine 5'-phosphate; (R)-3-Amino-2-methylpropanoate; dUDP; 3'-UMP; Carbamate; Pseudouridine; Methylmalonate; 2',3'-Cyclic CMP; 2',3'-Cyclic UMP; 5-Methylcytosine; 3-Ureidopropionate; 5-Hydroxymethyldeoxycytidylate; 5-Methylbarbiturate; 3'-CMP; P1,P4-Bis(5'-uridyl) tetraphosphate; 2'-Deoxy-5-hydroxymethylcytidine-5'-diphosphate; 2'-Deoxy-5-hydroxymethylcytidine-5'-triphosphate; 3-Oxo-3-ureidopropanoate; (Z)-3-Ureidoacrylate peracid; (Z)-3-Peroxyaminoacrylate; Aminoacrylate; Ureidoacrylate; 3-Oxo-3-ureidoisobutyrate; (R)-5,6-Dihydrothymine; (R)-3-Ureidoisobutyrate; 3',5'-Cyclic UMP

Modules complete in this genome:
Pyrimidine degradation, uracil => beta-alanine, thymine => 3-aminoisobutanoate (M00046)
Pyrimidine ribonucleotide biosynthesis, UMP => UDP/UTP,CDP/CTP (M00052)

Related pathways:
Pentose phosphate pathway; Arginine biosynthesis; Alanine, aspartate and glutamate metabolism; Valine, leucine and isoleucine degradation; beta-Alanine metabolism
